Myo-inositol biosynthesis in Candidozyma pseudohaemuli

Class: Polyol metabolism. Proteins placed by automatic annotation (unreviewed entries).

Sub-pathway: myo-inositol from D-glucose 6-phosphate
Step 1 of 2: inositol-3-phosphate synthase (EC 5.5.1.4). Genes: C7M61_000780 (A0A2P7YYQ8)
  D-glucose 6-phosphate = 1D-myo-inositol 3-phosphate [RHEA:10716]
